Organism: Quercus lobata
Source: MapMan bin assignment (PLAZA 5.0)

Large subunit (1):
- LOC115986054 (transcription initiation factor IIA large subunit-like)

Small subunit (1):
- QL09p018667

MapMan bin: RNA biosynthesis > RNA polymerase II-dependent transcription > transcription initiation > TFIIa basal transcription factor heterodimer
Identifier: 15.3.3.1
Parent bin: RNA biosynthesis > RNA polymerase II-dependent transcription > transcription initiation
Child terms with annotated genes: RNA biosynthesis > RNA polymerase II-dependent transcription > transcription initiation > TFIIa basal transcription factor heterodimer > large subunit (1); RNA biosynthesis > RNA polymerase II-dependent transcription > transcription initiation > TFIIa basal transcription factor heterodimer > small subunit (1)
